Organism: Acinetobacter pseudolwoffii. Proteins placed by automatic annotation (unreviewed entries).

Sub-pathway: L-seryl-tRNA(Sec) from L-serine and tRNA(Sec)
Step 1 of 1: serine--tRNA ligase (EC 6.1.1.11). Genes: serS (F906_00604, N9M9M5)
  tRNA(Ser) + L-serine + ATP = L-seryl-tRNA(Ser) + AMP + diphosphate + H(+) [RHEA:12292]
  tRNA(Sec) + L-serine + ATP = L-seryl-tRNA(Sec) + AMP + diphosphate + H(+) [RHEA:42580]

Pathway: selenocysteinyl-tRNA(Sec) biosynthesis (aminoacyl-trna biosynthesis) in Acinetobacter pseudolwoffii.
